# Glutathione metabolism - Acinetobacter guillouiae
KEGG pathway agu00480
Organism: Acinetobacter guillouiae (Prokaryotes > Bacteria > other Gammaproteobacteria > Acinetobacter)
Derived from the reference map by orthology, which does not show that the pathway is active here.
Class: Metabolism > Metabolism of other amino acids

## Glutathione biosynthesis, glutamate => glutathione (module M00118, complete in this genome)
1. L-Glutamate => gamma-L-Glutamyl-L-cysteine. ATP + L-Glutamate + L-Cysteine <=> ADP + Orthophosphate + gamma-L-Glutamyl-L-cysteine (R00894, EC 6.3.2.2). Catalysed by glutamate---cysteine ligase: gshA (AS4_01310).
2. gamma-L-Glutamyl-L-cysteine => Glutathione. ATP + gamma-L-Glutamyl-L-cysteine + Glycine <=> ADP + Orthophosphate + Glutathione (R00497, EC 6.3.2.3). Catalysed by glutathione synthase: gshB (AS4_01610).

## Further reactions
5-Oxoproline => L-Glutamate. ATP + 5-Oxoproline + 2 H2O <=> ADP + Orthophosphate + L-Glutamate (R00251, EC 3.5.2.9). Catalysed by 5-oxoprolinase (ATP-hydrolysing) subunit A: AS4_04690.
Glutathione => Glutathione disulfide. Hydrogen peroxide + 2 Glutathione <=> Glutathione disulfide + 2 H2O (R00274, EC 1.11.1.9). Catalysed by glutathione peroxidase: gpo (AS4_18940), gpo (AS4_41700).
Cys-Gly => Glycine + L-Cysteine. Cys-Gly + H2O <=> L-Cysteine + Glycine (R00899, EC 3.4.11.1, 3.4.11.2). Catalysed by leucyl aminopeptidase: pepA (AS4_02810); aminopeptidase N: pepN (AS4_23970).
RX + Glutathione => R-S-Glutathione. RX + Glutathione <=> Halide + R-S-Glutathione (R03522, EC 2.5.1.18). Catalysed by glutathione S-transferase: AS4_01490, AS4_01890, AS4_04130, AS4_09350, AS4_12430, AS4_19200, gst (AS4_26150), gst (AS4_31680), AS4_34190, AS4_43260.
R-S-Cysteinylglycine => S-Substituted L-cysteine + Glycine. R-S-Cysteinylglycine + H2O <=> S-Substituted L-cysteine + Glycine (R04951, EC 3.4.11.1, 3.4.11.2). Catalysed by leucyl aminopeptidase: pepA; aminopeptidase N: pepN.
NADP+ => NADPH. Isocitrate + NADP+ <=> 2-Oxoglutarate + CO2 + NADPH + H+ (R00267, EC 1.1.1.42). Catalysed by isocitrate dehydrogenase: icd (AS4_30710), idh (AS4_30740).

## Modules complete in this genome
Glutathione biosynthesis, glutamate => glutathione (M00118)
